Organism: Aquibacillus halophilus. Proteins placed by automatic annotation (unreviewed entries).

Sub-pathway: 5-aminolevulinate from L-glutamyl-tRNA(Glu)
Step 1 of 2: glutamyl-tRNA reductase (EC 1.2.1.70). Genes: hemA (GH741_09645, A0A6A8DJ18)
  (S)-4-amino-5-oxopentanoate + tRNA(Glu) + NADP(+) = L-glutamyl-tRNA(Glu) + NADPH + H(+) [RHEA:12344]
Step 2 of 2: glutamate-1-semialdehyde 2,1-aminomutase (EC 5.4.3.8). Genes: hemL (GH741_18635, A0A6A8DNP3), hemL (GH741_09670, A0A6A8DNX6)
  (S)-4-amino-5-oxopentanoate = 5-aminolevulinate [RHEA:14265]

Sub-pathway: coproporphyrinogen-III from 5-aminolevulinate
Step 1 of 4: porphobilinogen synthase (EC 4.2.1.24). Genes: hemB (GH741_09665, A0A6A8DGW3)
  2 5-aminolevulinate = porphobilinogen + 2 H2O + H(+) [RHEA:24064]
Step 3 of 4: uroporphyrinogen-III synthase (EC 4.2.1.75). Genes: GH741_09660 (A0A6A8DCE3)
  hydroxymethylbilane = uroporphyrinogen III + H2O [RHEA:18965]
Step 4 of 4: uroporphyrinogen decarboxylase (EC 4.1.1.37). Genes: hemE (GH741_16015, A0A6A8DEM4)
  uroporphyrinogen III + 4 H(+) = coproporphyrinogen III + 4 CO2 [RHEA:19865]

Pathway: protoporphyrin-IX biosynthesis (porphyrin-containing compound metabolism) in Aquibacillus halophilus.
